# Providencia huaxiensis PR66

Carbohydrate-active enzymes of this genome, by CAZy family (locus or protein name [GenBank protein]).
Taxonomy ID: 2027290
Lineage: cellular organisms; Bacteria; Pseudomonadati; Pseudomonadota; Gammaproteobacteria; Enterobacterales; Morganellaceae; Providencia
Glycoside Hydrolases (GH) in 19 proteins; GlycosylTransferases (GT) in 34 proteins; Carbohydrate Esterases (CE) in 3 proteins; Auxiliary Activitys (AA) in 1 proteins; Carbohydrate-Binding Modules (CBM) in 3 proteins

GH1 (1): ACLI07_01465 (AscB) [XTY97930.1]
GH3 (1): ACLI07_10445 (NagZ) [XTY99589.1]
GH4 (1): ACLI07_05720 [XTY98711.1]
GH23 (5): ACLI07_08365 (MltF) [XTY99207.1]; ACLI07_17475 (MltC) [XTY96900.1]; ACLI07_04210 [XTY98432.1]; ACLI07_13895 [XTY96245.1]; ACLI07_18620 (SltY) [XTY97114.1]
GH23+CBM50+CBM50 (1): ACLI07_18005 (MltD) [XTY96997.1]
GH24 (2): ACLI07_12500 [XTY95987.1]; ACLI07_09710 [XTY99453.1]
GH73 (1): ACLI07_14860 (FlgJ) [XTY96426.1]
GH102 (1): ACLI07_05490 (MltA) [XTY98667.1]
GH103 (1): ACLI07_12780 [XTY96038.1]
GH105 (1): ACLI07_01765 [XTY97987.1]
GH154 (1): ACLI07_01830 [XTY98000.1]
GHnc (3): ACLI07_18775 [XTY97143.1]; ACLI07_20220 [XTY97406.1]; ACLI07_23370 [XTZ00083.1]
GT2 (5): ACLI07_21200 [XTY97579.1]; ACLI07_07880 [XTY99116.1]; ACLI07_19515 [XTY97275.1]; ACLI07_21215 [XTY97582.1]; ACLI07_13800 (ArnC) [XTY96230.1]
GT4 (2): ACLI07_21335 [XTY97603.1]; ACLI07_21370 [XTY97610.1]
GT8 (3): ACLI07_21355 (fragment) [XTY97607.1]; ACLI07_10150 [XTY99535.1]; ACLI07_21340 [XTY97604.1]
GT9 (4): ACLI07_21305 (RfaC) [XTY99820.1]; ACLI07_21300 (RfaF) [XTY97598.1]; ACLI07_21375 (RfaQ) [XTY97611.1]; ACLI07_14840 (fragment) [XTY96422.1]
GT14 (1): ACLI07_21210 [XTY97581.1]
GT19 (1): ACLI07_05650 (LpxB) [XTY98699.1]
GT25 (1): ACLI07_14845 [XTY96423.1]
GT26 (1): ACLI07_02135 (WecG) [XTY99664.1]
GT28 (1): ACLI07_07295 (MurG) [XTY99008.1]
GT30 (1): ACLI07_21320 (WaaA) [XTY97601.1]
GT51 (4): ACLI07_00480 (MrcA) [XTY97745.1]; ACLI07_04760 (MtgA) [XTY98539.1]; ACLI07_06220 (MrcB) [XTY98801.1]; ACLI07_08600 (PbpC) [XTY99253.1]
GT52 (2): ACLI07_10155 [XTY99536.1]; ACLI07_21190 [XTY97577.1]
GT56 (1): ACLI07_02125 [XTY98051.1]
GT83 (2): ACLI07_20170 (ArnT) [XTY97396.1]; ACLI07_13785 (ArnT) [XTY96227.1]
GT119 (2): ACLI07_16950 (MrdB) [XTY96810.1]; ACLI07_07290 (FtsW) [XTY99007.1]
GT120 (1): ACLI07_02130 (WzyE) [XTY98052.1]
GT121 (1): ACLI07_21350 (RfaL) [XTY97606.1]
GTnc (1): ACLI07_21160 (PseG) [XTY97573.1]
CE9 (2): ACLI07_16770 (NagA) [XTY96786.1]; ACLI07_01780 (NagA) [XTY97990.1]
CE11 (1): ACLI07_07325 (LpxC) [XTY99014.1]
AA10 (1): ACLI07_11885 [XTY95869.1]
CBM50 (2): ACLI07_05900 (NlpD) [XTY98741.1]; ACLI07_12925 (MepM) [XTY96066.1]